Protein translocation > mitochondrion > outer mitochondrion membrane SAM insertion system
Asparagus officinalis, MapMan bin assignment (PLAZA 5.0)

Identifier: 23.2.2
Parent bin: Protein translocation > mitochondrion
Child terms with annotated genes: Protein translocation > mitochondrion > outer mitochondrion membrane SAM insertion system > component SAM/Tob55 (2); Protein translocation > mitochondrion > outer mitochondrion membrane SAM insertion system > component Metaxin (2)

Protein translocation > mitochondrion > outer mitochondrion membrane SAM insertion system > component SAM/Tob55 (2):
evm.TU.AsparagusV1_02.282.V1.1 evm.TU.AsparagusV1_08.3402.V1.1

Protein translocation > mitochondrion > outer mitochondrion membrane SAM insertion system > component Metaxin (2):
evm.TU.AsparagusV1_Unassigned.286.V1.1, evm.TU.AsparagusV1_Unassigned.407.V1.1
